# Adamtsl2
Organism: Mus musculus (translated from human by orthology)
Evidence: text mining, prediction, high-throughput screens or automatic expansion of pathway diagrams; not curated as such by hand
Identifier: Q7TSK7
Protein name: ADAMTS-like protein 2

Text-mined or predicted regulation:
1. Transcription factors without a cited paper, each regulates transcription of Adamtsl2: Ctcf, E2f1, Fos, Gata2, Gata3, Hnf4a, Tfap2c, Znf263 [PAZAR, DoRothEA confidence D]; Egr1 [JASPAR, PAZAR, DoRothEA confidence C]; Esr1 [HOCOMOCO, PAZAR, DoRothEA confidence C]